L-proline degradation into L-glutamate in Owenweeksia hongkongensis DSM 17368

Class: Amino-acid degradation. Proteins placed by automatic annotation (unreviewed entries).

Sub-pathway: L-glutamate from L-proline
Step 2 of 2: L-glutamate gamma-semialdehyde dehydrogenase (EC 1.2.1.88). Genes: Oweho_1581 (G8QZE3)
  L-glutamate 5-semialdehyde + NAD(+) + H2O = L-glutamate + NADH + 2 H(+) [RHEA:30235]
